# Phototransduction - fly - Loxodonta africana (African savanna elephant)
KEGG pathway lav04745
Organism: Loxodonta africana (African savanna elephant) (Eukaryotes > Animals > Mammals > Proboscidea)
Derived from the reference map by orthology, which does not show that the pathway is active here.
Class: Organismal Systems > Sensory system

## Interactions and regulation (reference wiring, genes placed by orthology)
- CALM3 group (CALM3, CALML3, CALM1, CALM2, CALML4, 100658208 [CALM]) binds MYO3B/MYO3A.
- MYO3B/MYO3A binds ACTB/ACTG1.
- GNAQ/GNG13 activates PLCB3 group (PLCB3, PLCB2, PLCB4, PLCB1).
- PLCB3 group activates Diacylglycerol and D-myo-Inositol 1,4,5-trisphosphate.
- Diacylglycerol activates PRKCA.
- PRKCA activates TRPC4 by phosphorylation.
- D-myo-Inositol 1,4,5-trisphosphate activates ITPR1.
- Arachidonate activates TRPC4.
- Calcium cation activates PRKCA.
- Calcium cation binds CALM3 group.
- Calcium cation acts indirectly on TRPC4.

## Genes
- GRK3 (100666578): beta-adrenergic receptor kinase 2 isoform X1 [K00910; EC 2.7.11.15]
- GRK2 (100671884): beta-adrenergic receptor kinase 1 isoform X1 [K00910; EC 2.7.11.15]
- CALM3 (100657612): calmodulin [K02183]
- 100658208: calmodulin [K02183]
- CALML3 (100658962): calmodulin-like protein 3 [K02183]
- CALM1 (100663507): calmodulin-1 [K02183]
- CALM2 (100664679): calmodulin-2 [K02183]
- CALML4 (100669885): calmodulin-like protein 4 isoform X1 [K02183]
- PRKCA (100665537): protein kinase C alpha type isoform X1 [K02677; EC 2.7.11.13]
- CAMK2G (100653927): calcium/calmodulin-dependent protein kinase type II subunit gamma isoform X1 [K04515; EC 2.7.11.17]
- CAMK2B (100658516): calcium/calmodulin-dependent protein kinase type II subunit beta [K04515; EC 2.7.11.17]
- CAMK2D (100663321): calcium/calmodulin-dependent protein kinase type II subunit delta isoform X2 [K04515; EC 2.7.11.17]
- CAMK2A (104846071): calcium/calmodulin-dependent protein kinase type II subunit alpha [K04515; EC 2.7.11.17]
- GNG13 (100675882): guanine nucleotide-binding protein G(I)/G(S)/G(O) subunit gamma-13 [K04547]
- GNAQ (100656672): guanine nucleotide-binding protein G(q) subunit alpha isoform X1 [K04634]
- ITPR1 (100665028): LOW QUALITY PROTEIN: inositol 1,4,5-trisphosphate receptor type 1 [K04958]
- TRPC4 (100674242): transient receptor potential cation channel subfamily C member 4 [K04967]
- ACTB (100654618): actin, cytoplasmic 1 [K05692]
- ACTG1 (100670743): actin, cytoplasmic 2 [K05692]
- PLCB3 (100663829): 1-phosphatidylinositol 4,5-bisphosphate phosphodiesterase beta-3 isoform X1 [K05858; EC 3.1.4.11]
- PLCB2 (100668575): LOW QUALITY PROTEIN: 1-phosphatidylinositol 4,5-bisphosphate phosphodiesterase beta-2 [K05858; EC 3.1.4.11]
- PLCB4 (100670617): 1-phosphatidylinositol 4,5-bisphosphate phosphodiesterase beta-4 isoform X3 [K05858; EC 3.1.4.11]
- PLCB1 (100672435): LOW QUALITY PROTEIN: 1-phosphatidylinositol 4,5-bisphosphate phosphodiesterase beta-1 [K05858; EC 3.1.4.11]
- MYO3B (100658648): LOW QUALITY PROTEIN: myosin-IIIb [K08834; EC 2.7.11.1]
- MYO3A (100669100): myosin-IIIa [K08834; EC 2.7.11.1]
- DAGLA (100653690): sn1-specific diacylglycerol lipase [K13806; EC 3.1.1.116]
- DAGLB (100663919): sn1-specific diacylglycerol lipase [K13806; EC 3.1.1.116]
- PPEF2 (100660693): serine\/threonine-protein phosphatase with EF-hands 2 [K13807; EC 3.1.3.16]
- PPEF1 (100661561): serine\/threonine-protein phosphatase with EF-hands 1 [K13807; EC 3.1.3.16]
